Pathway: Aminoacyl-tRNA biosynthesis - Hungateiclostridiaceae bacterium KB18
KEGG pathway ruk00970
Organism: Hungateiclostridiaceae bacterium KB18 (Prokaryotes > Bacteria > Clostridia > unclassified Oscillospiraceae)
Derived from the reference map by orthology, which does not show that the pathway is active here.
Class: Genetic Information Processing > Translation

Reactions
  L-Tyrosine => L-Tyrosyl-tRNA(Tyr). ATP + L-Tyrosine + tRNA(Tyr) <=> AMP + Diphosphate + L-Tyrosyl-tRNA(Tyr) (R02918, EC 6.1.1.1). Catalysed by tyrosyl-tRNA synthetase: A4V00_17990.
  L-Alanine => L-Alanyl-tRNA. ATP + L-Alanine + tRNA(Ala) <=> AMP + Diphosphate + L-Alanyl-tRNA (R03038, EC 6.1.1.7). Catalysed by alanyl-tRNA synthetase: A4V00_08780.
  L-Arginine => L-Arginyl-tRNA(Arg). ATP + L-Arginine + tRNA(Arg) <=> AMP + Diphosphate + L-Arginyl-tRNA(Arg) (R03646, EC 6.1.1.19). Catalysed by arginyl-tRNA synthetase: A4V00_14260.
  L-Asparagine => L-Asparaginyl-tRNA(Asn). ATP + L-Asparagine + tRNA(Asn) <=> AMP + Diphosphate + L-Asparaginyl-tRNA(Asn) (R03648, EC 6.1.1.22). Catalysed by asparaginyl-tRNA synthetase: A4V00_00625.
  L-Cysteine => L-Cysteinyl-tRNA(Cys). ATP + L-Cysteine + tRNA(Cys) <=> AMP + Diphosphate + L-Cysteinyl-tRNA(Cys) (R03650, EC 6.1.1.16). Catalysed by cysteinyl-tRNA synthetase: A4V00_12205.
  L-Glutamine => Glutaminyl-tRNA. ATP + L-Glutamine + tRNA(Gln) <=> AMP + Diphosphate + Glutaminyl-tRNA (R03652, EC 6.1.1.18). Catalysed by glutaminyl-tRNA synthetase: A4V00_00460.
  Glycine => Glycyl-tRNA(Gly). ATP + Glycine + tRNA(Gly) <=> AMP + Diphosphate + Glycyl-tRNA(Gly) (R03654, EC 6.1.1.14). Catalysed by glycyl-tRNA synthetase: A4V00_08155.
  L-Histidine => L-Histidyl-tRNA(His). ATP + L-Histidine + tRNA(His) <=> AMP + Diphosphate + L-Histidyl-tRNA(His) (R03655, EC 6.1.1.21). Catalysed by histidyl-tRNA synthetase: A4V00_13885.
  L-Isoleucine => L-Isoleucyl-tRNA(Ile). ATP + L-Isoleucine + tRNA(Ile) <=> AMP + Diphosphate + L-Isoleucyl-tRNA(Ile) (R03656, EC 6.1.1.5). Catalysed by isoleucyl-tRNA synthetase: A4V00_07160.
  L-Leucine => L-Leucyl-tRNA. ATP + L-Leucine + tRNA(Leu) <=> AMP + Diphosphate + L-Leucyl-tRNA (R03657, EC 6.1.1.4). Catalysed by leucyl-tRNA synthetase: A4V00_13540.
  L-Lysine => L-Lysyl-tRNA. ATP + L-Lysine + tRNA(Lys) <=> AMP + Diphosphate + L-Lysyl-tRNA (R03658, EC 6.1.1.6). Catalysed by lysyl-tRNA synthetase, class II: A4V00_17035.
  L-Methionine => L-Methionyl-tRNA. ATP + L-Methionine + tRNA(Met) <=> AMP + Diphosphate + L-Methionyl-tRNA (R03659, EC 6.1.1.10). Catalysed by methionyl-tRNA synthetase: A4V00_04860.
  L-Methionyl-tRNA + 10-Formyltetrahydrofolate <=> Tetrahydrofolate + N-Formylmethionyl-tRNA (R03940, EC 2.1.2.9). Catalysed by methionyl-tRNA formyltransferase: A4V00_02385.
  L-Phenylalanine => L-Phenylalanyl-tRNA(Phe). ATP + L-Phenylalanine + tRNA(Phe) <=> AMP + Diphosphate + L-Phenylalanyl-tRNA(Phe) (R03660, EC 6.1.1.20). Catalysed by phenylalanyl-tRNA synthetase alpha chain: A4V00_10545; phenylalanyl-tRNA synthetase beta chain: A4V00_10550.
  L-Proline => L-Prolyl-tRNA(Pro). ATP + L-Proline + tRNA(Pro) <=> AMP + Diphosphate + L-Prolyl-tRNA(Pro) (R03661, EC 6.1.1.15). Catalysed by prolyl-tRNA synthetase: A4V00_04500.
  L-Serine => L-Seryl-tRNA(Ser). ATP + L-Serine + tRNA(Ser) <=> AMP + Diphosphate + L-Seryl-tRNA(Ser) (R03662, EC 6.1.1.11). Catalysed by seryl-tRNA synthetase: A4V00_08995.
  L-Threonine => L-Threonyl-tRNA(Thr). ATP + L-Threonine + tRNA(Thr) <=> AMP + Diphosphate + L-Threonyl-tRNA(Thr) (R03663, EC 6.1.1.3). Catalysed by threonyl-tRNA synthetase: A4V00_09735.
  L-Tryptophan => L-Tryptophanyl-tRNA(Trp). ATP + L-Tryptophan + tRNA(Trp) <=> AMP + Diphosphate + L-Tryptophanyl-tRNA(Trp) (R03664, EC 6.1.1.2). Catalysed by tryptophanyl-tRNA synthetase: A4V00_09790.
  L-Valine => L-Valyl-tRNA(Val). ATP + L-Valine + tRNA(Val) <=> AMP + Diphosphate + L-Valyl-tRNA(Val) (R03665, EC 6.1.1.9). Catalysed by valyl-tRNA synthetase: A4V00_05970.
  L-Aspartate => L-Aspartyl-tRNA(Asp). tRNA(Asp) + L-Aspartate + ATP <=> L-Aspartyl-tRNA(Asp) + Diphosphate + AMP (R05577, EC 6.1.1.12). Catalysed by aspartyl-tRNA synthetase: A4V00_13880.
  L-Glutamate => L-Glutamyl-tRNA(Glu). tRNA(Glu) + L-Glutamate + ATP <=> L-Glutamyl-tRNA(Glu) + Diphosphate + AMP (R05578, EC 6.1.1.17). Catalysed by glutamyl-tRNA synthetase: A4V00_00455, A4V00_07460.
  L-Serine => L-Seryl-tRNA(Sec). ATP + L-Serine + tRNA(Sec) <=> AMP + Diphosphate + L-Seryl-tRNA(Sec) (R08218, EC 6.1.1.11). Catalysed by seryl-tRNA synthetase: A4V00_08995.

Other genes on the map
  A4V00_16630: tRNA-Ala [K14218]
  A4V00_01070: tRNA-Ala [K14218]
  A4V00_06100: tRNA-Ala [K14218]
  A4V00_09050: tRNA-Ala [K14218]
  A4V00_13390: tRNA-Arg [K14219]
  A4V00_10385: tRNA-Arg [K14219]
  A4V00_13945: tRNA-Arg [K14219]
  A4V00_06075: tRNA-Asn [K14220]
  A4V00_00115: tRNA-Asp [K14221]
  A4V00_15990: tRNA-Asp [K14221]
  A4V00_00130: tRNA-Cys [K14222]
  A4V00_10375: tRNA-Gln [K14223]
  A4V00_09010: tRNA-Glu [K14224]
  A4V00_06080: tRNA-Glu [K14224]
  A4V00_10390: tRNA-Gly [K14225]
  A4V00_10960: tRNA-Gly [K14225]
  A4V00_00125: tRNA-Gly [K14225]
  A4V00_10595: tRNA-Gly [K14225]
  A4V00_10380: tRNA-His [K14226]
  A4V00_06095: tRNA-Ile [K14227]
  A4V00_09055: tRNA-Ile [K14227]
  A4V00_09670: tRNA-Leu [K14228]
  A4V00_00490: tRNA-Leu [K14228]
  A4V00_00440: tRNA-Leu [K14228]
  A4V00_07370: tRNA-Leu [K14228]
  A4V00_06085: tRNA-Lys [K14229]
  A4V00_09245: tRNA-Lys [K14229]
  A4V00_18860: tRNA-Met [K14230]
  A4V00_09015: tRNA-Met [K14230]
  A4V00_14055: tRNA-Met [K14230]
  A4V00_00120: tRNA-Phe [K14231]
  A4V00_15260: tRNA-Pro [K14232]
  A4V00_05900: tRNA-Pro [K14232]
  A4V00_11025: tRNA-Ser [K14233]
  A4V00_03650: tRNA-Ser [K14233]
  A4V00_03645: tRNA-Ser [K14233]
  A4V00_16185: tRNA-Thr [K14234]
  A4V00_15985: tRNA-Thr [K14234]
  A4V00_17890: tRNA-Trp [K14235]
  A4V00_16190: tRNA-Tyr [K14236]
  A4V00_16245: tRNA-Tyr [K14236]
  A4V00_16275: tRNA-Tyr [K14236]
  A4V00_16610: tRNA-Tyr [K14236]
  A4V00_00110: tRNA-Val [K14237]
